A KEGG organism pathway
Organism: Flavobacterium branchiophilum (Prokaryotes > Bacteria > Bacteroidota > Flavobacterium)
Genes are placed on KEGG's reference pathway by orthology. The organism may not use every step.
Only part of this genome's gene assignments is listed here.

## Reactions
* (S)-3-Hydroxyhexadecanoyl-CoA <=> 3-Oxopalmitoyl-CoA. (S)-3-Hydroxyhexadecanoyl-CoA + NAD+ <=> 3-Oxopalmitoyl-CoA + NADH + H+ (R04737, EC 1.1.1.35). Catalysed by 3-hydroxyacyl-CoA dehydrogenase: FBFL15_1228.
* 3-Oxopalmitoyl-CoA <=> Tetradecanoyl-CoA + Acetyl-CoA. Tetradecanoyl-CoA + Acetyl-CoA <=> CoA + 3-Oxopalmitoyl-CoA (R03991, EC 2.3.1.16). Catalysed by acetyl-CoA acyltransferase: FBFL15_1225.
* (S)-3-Hydroxytetradecanoyl-CoA <=> 3-Oxotetradecanoyl-CoA. (S)-3-Hydroxytetradecanoyl-CoA + NAD+ <=> 3-Oxotetradecanoyl-CoA + NADH (R04739, EC 1.1.1.35). Catalysed by 3-hydroxyacyl-CoA dehydrogenase: FBFL15_1228.
* 3-Oxotetradecanoyl-CoA <=> Lauroyl-CoA + Acetyl-CoA. Lauroyl-CoA + Acetyl-CoA <=> CoA + 3-Oxotetradecanoyl-CoA (R03858, EC 2.3.1.16). Catalysed by acetyl-CoA acyltransferase: FBFL15_1225.
* (S)-3-Hydroxydodecanoyl-CoA <=> 3-Oxododecanoyl-CoA. (S)-3-Hydroxydodecanoyl-CoA + NAD+ <=> 3-Oxododecanoyl-CoA + NADH + H+ (R04741, EC 1.1.1.35). Catalysed by 3-hydroxyacyl-CoA dehydrogenase: FBFL15_1228.
* 3-Oxododecanoyl-CoA <=> Decanoyl-CoA + Acetyl-CoA. Decanoyl-CoA + Acetyl-CoA <=> CoA + 3-Oxododecanoyl-CoA (R04742, EC 2.3.1.16). Catalysed by acetyl-CoA acyltransferase: FBFL15_1225.
* (S)-Hydroxydecanoyl-CoA <=> 3-Oxodecanoyl-CoA. (S)-Hydroxydecanoyl-CoA + NAD+ <=> 3-Oxodecanoyl-CoA + NADH + H+ (R04743, EC 1.1.1.35). Catalysed by 3-hydroxyacyl-CoA dehydrogenase: FBFL15_1228.
* 3-Oxodecanoyl-CoA <=> Octanoyl-CoA + Acetyl-CoA. Octanoyl-CoA + Acetyl-CoA <=> CoA + 3-Oxodecanoyl-CoA (R03778, EC 2.3.1.16). Catalysed by acetyl-CoA acyltransferase: FBFL15_1225.
* (S)-3-Hydroxyoctanoyl-CoA <=> 3-Oxooctanoyl-CoA. (S)-3-Hydroxyoctanoyl-CoA + NAD+ <=> 3-Oxooctanoyl-CoA + NADH + H+ (R04745, EC 1.1.1.35). Catalysed by 3-hydroxyacyl-CoA dehydrogenase: FBFL15_1228.
* 3-Oxooctanoyl-CoA <=> Hexanoyl-CoA + Acetyl-CoA. Hexanoyl-CoA + Acetyl-CoA <=> CoA + 3-Oxooctanoyl-CoA (R04747, EC 2.3.1.16). Catalysed by acetyl-CoA acyltransferase: FBFL15_1225.
* (S)-Hydroxyhexanoyl-CoA <=> 3-Oxohexanoyl-CoA. (S)-Hydroxyhexanoyl-CoA + NAD+ <=> 3-Oxohexanoyl-CoA + NADH + H+ (R04748, EC 1.1.1.35). Catalysed by 3-hydroxyacyl-CoA dehydrogenase: FBFL15_1228.
* 3-Oxohexanoyl-CoA <=> Butanoyl-CoA + Acetyl-CoA. Acetyl-CoA + Butanoyl-CoA <=> CoA + 3-Oxohexanoyl-CoA (R01177, EC 2.3.1.16, 2.3.1.9). Catalysed by acetyl-CoA C-acetyltransferase: mvaC (FBFL15_1291); acetyl-CoA acyltransferase: FBFL15_1225.
* (S)-3-Hydroxybutanoyl-CoA <=> Acetoacetyl-CoA. (S)-3-Hydroxybutanoyl-CoA + NAD+ <=> Acetoacetyl-CoA + NADH + H+ (R01975, EC 1.1.1.35). Catalysed by 3-hydroxyacyl-CoA dehydrogenase: FBFL15_1228.
* Acetoacetyl-CoA <=> Acetyl-CoA. 2 Acetyl-CoA <=> CoA + Acetoacetyl-CoA (R00238, EC 2.3.1.16, 2.3.1.9). Catalysed by acetyl-CoA C-acetyltransferase: mvaC; acetyl-CoA acyltransferase: FBFL15_1225.
* Hexadecanoic acid <=> Palmitoyl-CoA. ATP + Hexadecanoic acid + CoA <=> AMP + Palmitoyl-CoA + Diphosphate (R01280, EC 6.2.1.3). Catalysed by long-chain-fatty-acid---CoA ligase: fadD (FBFL15_2083).
* Glutaryl-CoA => Crotonoyl-CoA. Glutaryl-CoA + FAD <=> FADH2 + Crotonoyl-CoA + CO2 (R02487, EC 1.3.8.6). Catalysed by glutaryl-CoA dehydrogenase: gcdH (FBFL15_0350).
* Aldehyde <=> Fatty acid. Aldehyde + NAD+ + H2O <=> Fatty acid + NADH + H+ (R00631, EC 1.2.1.3). Catalysed by aldehyde dehydrogenase (NAD+): aldH (FBFL15_1538).

This pathway is Fatty acid degradation - Flavobacterium branchiophilum.
KEGG pathway fbr00071
Class: Metabolism > Lipid metabolism

## Modules complete in this genome
* beta-Oxidation, acyl-CoA synthesis (M00086)
